Carubv10009624m.g targets
Capsella rubella, PlantRegMap

Method: promoter motif matches that lie in conserved elements or pass the FunTFBS conservation filter

Targets with a functional binding site (FunTFBS) (27):
Carubv10000600m.g, Carubv10003443m.g, Carubv10003964m.g, Carubv10004067m.g, Carubv10004657m.g, Carubv10009289m.g, Carubv10011588m.g, Carubv10011897m.g, Carubv10011940m.g, Carubv10012465m.g, Carubv10012481m.g, Carubv10012533m.g, Carubv10012870m.g, Carubv10012988m.g, Carubv10014520m.g, Carubv10019408m.g, Carubv10020293m.g, Carubv10020405m.g, Carubv10021298m.g, Carubv10022616m.g, Carubv10024325m.g, Carubv10024354m.g, Carubv10024857m.g, Carubv10025011m.g, Carubv10025738m.g,
Carubv10025833m.g, Carubv10026154m.g

Targets with a motif in a conserved element (52):
Carubv10000070m.g, Carubv10001915m.g, Carubv10002097m.g, Carubv10003658m.g, Carubv10004412m.g, Carubv10004490m.g, Carubv10005640m.g, Carubv10005958m.g, Carubv10006168m.g, Carubv10006618m.g, Carubv10006692m.g, Carubv10008665m.g, Carubv10009567m.g, Carubv10009744m.g, Carubv10009956m.g, Carubv10010357m.g, Carubv10010620m.g, Carubv10010880m.g, Carubv10010904m.g, Carubv10012524m.g, Carubv10013279m.g, Carubv10013418m.g, Carubv10013808m.g, Carubv10014471m.g, Carubv10014819m.g,
Carubv10014850m.g, Carubv10015861m.g, Carubv10016133m.g, Carubv10017839m.g, Carubv10018205m.g, Carubv10018477m.g, Carubv10018759m.g, Carubv10018956m.g, Carubv10019759m.g, Carubv10019939m.g, Carubv10021047m.g, Carubv10021106m.g, Carubv10021504m.g, Carubv10022036m.g, Carubv10022587m.g, Carubv10022743m.g, Carubv10023180m.g, Carubv10023934m.g, Carubv10023941m.g, Carubv10023946m.g, Carubv10026552m.g, Carubv10026594m.g, Carubv10026695m.g, Carubv10026984m.g, Carubv10027003m.g,
Carubv10027245m.g, Carubv10027611m.g
